EMBL GEMs Luteimonas tolerans UM1: Carbohydrates and related molecules
Organism: Luteimonas tolerans UM1
3 reactions and 2 genes.
The model file names no subsystems; reactions are grouped by the subsystem or pathway that their identifiers have in BiGG, VMH, KEGG or MetaCyc, so a group may be only a fragment of its pathway.

1. Aldehyde dehydrogenase  propanal  NAD (ALDD3)
   H2O + Nicotinamide adenine dinucleotide + Propanal → 2 H+ + Nicotinamide adenine dinucleotide - reduced + Propionate (n-C3:0)  (cytosol)
   Genes: WP_076587789.1

2. FORAMD, EC 3.5.1.49
   H2O + Formamide → Formate + Ammonium  (cytosol)

3. Maltodextrin glucosidase  dextrin (MLTG6)
   2 H2O + Dextrin → 2 D-Glucose  (cytosol)
   Genes: WP_076587602.1

Genes: WP_076587789.1, WP_076587602.1